TCA cycle, glyoxylate bypass in Serratia marcescens sub marcescens Db11

Genome GCF_000513215.1 (Gammaproteobacteria); 2 of 2 orthologous groups present.

- AceA, Isocitrate lyase (COG2224; EC 4.1.3.1): SMDB11_RS18605 (WP_025304483.1, 435 aa)
  D-threo-isocitrate = glyoxylate + succinate
- AceB, Malate synthase (COG2225; EC 2.3.3.9): SMDB11_RS18610 (WP_025304484.1, 532 aa)
  glyoxylate + acetyl-CoA + H2O = (S)-malate + CoA + H(+)
